A KEGG organism pathway
Organism: Deinococcus sp. AJ005 (Prokaryotes > Bacteria > Deinococcota > Deinococcus)
The steps and any description are KEGG's general ones. This genome's genes are matched to them by orthology.

[Reaction sequence 1]
1. Uracil <=> 5,6-Dihydrouracil. 5,6-Dihydrouracil + NAD+ <=> Uracil + NADH + H+ (R00977, EC 1.3.1.1). Catalysed by dihydropyrimidine dehydrogenase (NAD+) subunit PreT: DAAJ005_02040; dihydropyrimidine dehydrogenase (NAD+) subunit PreA: preA (DAAJ005_02045).
2. 5,6-Dihydrouracil <=> 3-Ureidopropionate. 5,6-Dihydrouracil + H2O <=> 3-Ureidopropionate (R02269, EC 3.5.2.2). Catalysed by dihydropyrimidinase: hydA (DAAJ005_02060).
3. 3-Ureidopropionate => beta-Alanine. 3-Ureidopropionate + H2O <=> beta-Alanine + CO2 + Ammonia (R00905, EC 3.5.1.6). Catalysed by beta-ureidopropionase / N-carbamoyl-L-amino-acid hydrolase: DAAJ005_00425.
4. New starting compound: Thymine <=> (R)-5,6-Dihydrothymine. (R)-5,6-Dihydrothymine + NAD+ <=> Thymine + NADH + H+ (R11026, EC 1.3.1.1). Catalysed by dihydropyrimidine dehydrogenase (NAD+) subunit PreT: DAAJ005_02040; dihydropyrimidine dehydrogenase (NAD+) subunit PreA: preA.
5. (R)-5,6-Dihydrothymine <=> (R)-3-Ureidoisobutyrate. (R)-5,6-Dihydrothymine + H2O <=> (R)-3-Ureidoisobutyrate (R03055, EC 3.5.2.2). Catalysed by dihydropyrimidinase: hydA.
6. (R)-3-Ureidoisobutyrate => (R)-3-Amino-2-methylpropanoate. (R)-3-Ureidoisobutyrate + H2O <=> (R)-3-Amino-2-methylpropanoate + CO2 + Ammonia (R04666, EC 3.5.1.6). Catalysed by beta-ureidopropionase / N-carbamoyl-L-amino-acid hydrolase: DAAJ005_00425.

[Reaction sequence 2]
1. UDP => dUDP. dUDP + Thioredoxin disulfide + H2O <=> Thioredoxin + UDP (R02018, EC 1.17.4.1). Catalysed by ribonucleoside-diphosphate reductase alpha chain: DAAJ005_17015, nrdE (DAAJ005_01285); ribonucleoside-diphosphate reductase beta chain: DAAJ005_01280.
2. dUDP <=> dUTP. ATP + dUDP <=> ADP + dUTP (R02331, EC 2.7.4.6). Catalysed by nucleoside-diphosphate kinase: DAAJ005_13315.
3. dUTP => dUMP. dUTP + H2O <=> dUMP + Diphosphate (R02100, EC 3.6.1.23). Catalysed by dUTP diphosphatase: DAAJ005_13790.
4. dUMP => dTMP. dUMP + 5,10-Methylenetetrahydrofolate <=> Dihydrofolate + dTMP (R02101, EC 2.1.1.45). Catalysed by thymidylate synthase: DAAJ005_17620.
5. dTMP => dTDP. ATP + dTMP <=> ADP + dTDP (R02094, EC 2.7.4.9). Catalysed by dTMP kinase: tmk (DAAJ005_07470).
6. dTDP <=> dTTP. ATP + dTDP <=> ADP + dTTP (R02093, EC 2.7.4.6). Catalysed by nucleoside-diphosphate kinase: DAAJ005_13315.

[Reaction sequence 3]
1. UMP <=> UDP. ATP + UMP <=> ADP + UDP (R00158, EC 2.7.4.22). Catalysed by uridylate kinase: DAAJ005_08485.
2. UDP <=> UTP. ATP + UDP <=> ADP + UTP (R00156, EC 2.7.4.6). Catalysed by nucleoside-diphosphate kinase: DAAJ005_13315.
3. UTP => CTP. ATP + UTP + Ammonia <=> ADP + Orthophosphate + CTP (R00571, EC 6.3.4.2). Catalysed by CTP synthase: DAAJ005_05340. Alternatively: ATP + UTP + L-Glutamine + H2O <=> ADP + Orthophosphate + CTP + L-Glutamate (R00573, EC 6.3.4.2). Catalysed by CTP synthase: DAAJ005_05340.
4. CTP <=> CDP. ATP + CDP <=> ADP + CTP (R00570, EC 2.7.4.6). Catalysed by nucleoside-diphosphate kinase: DAAJ005_13315.

[Reaction sequence 4]
1. ADP => dADP. dADP + Thioredoxin disulfide + H2O <=> Thioredoxin + ADP (R02017, EC 1.17.4.1). Catalysed by ribonucleoside-diphosphate reductase alpha chain: DAAJ005_17015, nrdE; ribonucleoside-diphosphate reductase beta chain: DAAJ005_01280.
2. dADP => dATP. ATP + dADP <=> ADP + dATP (R01137, EC 2.7.4.6). Catalysed by nucleoside-diphosphate kinase: DAAJ005_13315.
3. New starting compound: GDP => dGDP. dGDP + Thioredoxin disulfide + H2O <=> GDP + Thioredoxin (R02019, EC 1.17.4.1). Catalysed by ribonucleoside-diphosphate reductase alpha chain: DAAJ005_17015, nrdE; ribonucleoside-diphosphate reductase beta chain: DAAJ005_01280.
4. dGDP => dGTP. ATP + dGDP <=> ADP + dGTP (R01857, EC 2.7.4.6). Catalysed by nucleoside-diphosphate kinase: DAAJ005_13315.
5. New starting compound: CDP => dCDP. dCDP + Thioredoxin disulfide + H2O <=> Thioredoxin + CDP (R02024, EC 1.17.4.1). Catalysed by ribonucleoside-diphosphate reductase alpha chain: DAAJ005_17015, nrdE; ribonucleoside-diphosphate reductase beta chain: DAAJ005_01280.
6. dCDP <=> dCTP. ATP + dCDP <=> ADP + dCTP (R02326, EC 2.7.4.6). Catalysed by nucleoside-diphosphate kinase: DAAJ005_13315.
7. New starting compound: UDP => dUDP. Reaction R02018 (DAAJ005_17015, nrdE, DAAJ005_01280), as in step 1 of reaction sequence 2.
8. dUDP <=> dUTP. Reaction R02331 (DAAJ005_13315), as in step 2 of reaction sequence 2.

[Reaction sequence 5]
1. L-Glutamine => Carbamoyl phosphate. 2 ATP + L-Glutamine + HCO3- + H2O <=> 2 ADP + Orthophosphate + L-Glutamate + Carbamoyl phosphate (R00575, EC 6.3.5.5). Catalysed by carbamoyl-phosphate synthase large subunit: carB (DAAJ005_14910); carbamoyl-phosphate synthase small subunit: carA (DAAJ005_04260).
2. Carbamoyl phosphate => N-Carbamoyl-L-aspartate. Carbamoyl phosphate + L-Aspartate <=> Orthophosphate + N-Carbamoyl-L-aspartate (R01397, EC 2.1.3.2). Catalysed by aspartate carbamoyltransferase catalytic subunit: DAAJ005_02985.
3. N-Carbamoyl-L-aspartate <=> (S)-Dihydroorotate. (S)-Dihydroorotate + H2O <=> N-Carbamoyl-L-aspartate (R01993, EC 3.5.2.3). Catalysed by dihydroorotase: DAAJ005_02995.
4. (S)-Dihydroorotate <=> Orotate. (S)-Dihydroorotate + Quinone <=> Orotate + Hydroquinone (R01868, EC 1.3.5.2). Catalysed by dihydroorotate dehydrogenase: DAAJ005_12945.
5. Orotate + 5-Phospho-alpha-D-ribose 1-diphosphate <=> Orotidine 5'-phosphate. Orotidine 5'-phosphate + Diphosphate <=> Orotate + 5-Phospho-alpha-D-ribose 1-diphosphate (R01870, EC 2.4.2.10). Catalysed by orotate phosphoribosyltransferase: pyrE (DAAJ005_11120).
6. Orotidine 5'-phosphate => UMP. Orotidine 5'-phosphate <=> UMP + CO2 (R00965, EC 4.1.1.23). Catalysed by orotidine-5'-phosphate decarboxylase: pyrF (DAAJ005_17440).

[Further reactions]
* Uracil => UMP. UMP + Diphosphate <=> Uracil + 5-Phospho-alpha-D-ribose 1-diphosphate (R00966, EC 2.4.2.9). Catalysed by uracil phosphoribosyltransferase: upp (DAAJ005_08970); pyrimidine operon attenuation protein / uracil phosphoribosyltransferase: pyrR (DAAJ005_02980).
* UMP => Uridine. UMP + H2O <=> Uridine + Orthophosphate (R00963, EC 3.1.3.5). Catalysed by 5'-nucleotidase: DAAJ005_12840; 5'/3'-nucleotidase: surE (DAAJ005_12505); 5'-nucleotidase / UDP-sugar diphosphatase: DAAJ005_14795.
* Uridine => UMP. ATP + Uridine <=> ADP + UMP (R00964, EC 2.7.1.48). Catalysed by uridine kinase: DAAJ005_10635, DAAJ005_15085.
* Uracil <=> Pseudouridine 5'-phosphate. Uracil + D-Ribose 5-phosphate <=> Pseudouridine 5'-phosphate + H2O (R01055, EC 4.2.1.70). Catalysed by pseudouridylate synthase: DAAJ005_15695.
* Uridine => UMP. UTP + Uridine <=> UDP + UMP (R00967). Catalysed by uridine kinase: DAAJ005_10635, DAAJ005_15085.
* Uridine => UMP. GTP + Uridine <=> GDP + UMP (R00968, EC 2.7.1.48). Catalysed by uridine kinase: DAAJ005_10635, DAAJ005_15085.
* Uridine => UMP. ITP + Uridine <=> IDP + UMP (R00970). Catalysed by uridine kinase: DAAJ005_10635, DAAJ005_15085.
* Uridine <=> Uracil. Uridine + Orthophosphate <=> Uracil + alpha-D-Ribose 1-phosphate (R01876, EC 2.4.2.2). Catalysed by pyrimidine-nucleoside phosphorylase: DAAJ005_03560.
* Uridine => UMP. dGTP + Uridine <=> dGDP + UMP (R01880). Catalysed by uridine kinase: DAAJ005_10635, DAAJ005_15085.
* Uridine => UMP. dTTP + Uridine <=> dTDP + UMP (R02097). Catalysed by uridine kinase: DAAJ005_10635, DAAJ005_15085.
* Uridine => UMP. dCTP + Uridine <=> dCDP + UMP (R02327). Catalysed by uridine kinase: DAAJ005_10635, DAAJ005_15085.
* Uridine => UMP. dUTP + Uridine <=> dUDP + UMP (R02332). Catalysed by uridine kinase: DAAJ005_10635, DAAJ005_15085.
* dUMP => dUDP. ATP + dUMP <=> ADP + dUDP (R02098, EC 2.7.4.9). Catalysed by dTMP kinase: tmk.
* dUMP => Deoxyuridine. dUMP + H2O <=> Deoxyuridine + Orthophosphate (R02102, EC 3.1.3.5). Catalysed by 5'-nucleotidase: DAAJ005_12840; 5'/3'-nucleotidase: surE; 5'-nucleotidase / UDP-sugar diphosphatase: DAAJ005_14795.
* Deoxyuridine => dUMP. ATP + Deoxyuridine <=> ADP + dUMP (R02099, EC 2.7.1.21). Catalysed by thymidine kinase: DAAJ005_13875.
* Deoxyuridine <=> Uracil. Deoxyuridine + Orthophosphate <=> Uracil + 2-Deoxy-D-ribose 1-phosphate (R02484, EC 2.4.2.2). Catalysed by pyrimidine-nucleoside phosphorylase: DAAJ005_03560.
* dTMP => Thymidine. dTMP + H2O <=> Thymidine + Orthophosphate (R01569, EC 3.1.3.5). Catalysed by 5'-nucleotidase: DAAJ005_12840; 5'/3'-nucleotidase: surE; 5'-nucleotidase / UDP-sugar diphosphatase: DAAJ005_14795.
* Thymidine => dTMP. ATP + Thymidine <=> ADP + dTMP (R01567, EC 2.7.1.21). Catalysed by thymidine kinase: DAAJ005_13875.
* Thymidine <=> Thymine + 2-Deoxy-D-ribose 1-phosphate. Thymidine + Orthophosphate <=> Thymine + 2-Deoxy-D-ribose 1-phosphate (R01570, EC 2.4.2.2). Catalysed by pyrimidine-nucleoside phosphorylase: DAAJ005_03560.
* dTTP => dTMP. dTTP + H2O <=> dTMP + Diphosphate (R11323, EC 3.6.1.-). Catalysed by nucleoside triphosphate pyrophosphatase: maf (DAAJ005_04700).
* UTP => UMP. UTP + H2O <=> UMP + Diphosphate (R00662, EC 3.6.1.-). Catalysed by nucleoside triphosphate pyrophosphatase: maf.
* CTP => CMP. CTP + H2O <=> CMP + Diphosphate (R00515, EC 3.6.1.-). Catalysed by nucleoside triphosphate pyrophosphatase: maf.
* Cytosine <=> Cytidine. Cytidine + Orthophosphate <=> Cytosine + alpha-D-Ribose 1-phosphate (R02296, EC 2.4.2.2). Catalysed by pyrimidine-nucleoside phosphorylase: DAAJ005_03560.
* Cytidine => CMP. ATP + Cytidine <=> ADP + CMP (R00513, EC 2.7.1.48). Catalysed by uridine kinase: DAAJ005_10635, DAAJ005_15085.
* CMP => Cytidine. CMP + H2O <=> Cytidine + Orthophosphate (R00511, EC 3.1.3.5). Catalysed by 5'-nucleotidase: DAAJ005_12840; 5'/3'-nucleotidase: surE; 5'-nucleotidase / UDP-sugar diphosphatase: DAAJ005_14795.
* Cytidine => CMP. UTP + Cytidine <=> UDP + CMP (R00516). Catalysed by uridine kinase: DAAJ005_10635, DAAJ005_15085.
* CMP <=> CDP. ATP + CMP <=> ADP + CDP (R00512, EC 2.7.4.25). Catalysed by CMP/dCMP kinase: cmk (DAAJ005_05655).
* dCMP => Deoxycytidine. dCMP + H2O <=> Deoxycytidine + Orthophosphate (R01664, EC 3.1.3.5). Catalysed by 5'-nucleotidase: DAAJ005_12840; 5'/3'-nucleotidase: surE; 5'-nucleotidase / UDP-sugar diphosphatase: DAAJ005_14795.
* Deoxycytidine => dCMP. ATP + Deoxycytidine <=> ADP + dCMP (R01666, EC 2.7.1.74). Catalysed by deoxyadenosine/deoxycytidine kinase: DAAJ005_06940.
* dCMP <=> dCDP. ATP + dCMP <=> ADP + dCDP (R01665, EC 2.7.4.25). Catalysed by CMP/dCMP kinase: cmk.
* 2'-Deoxy-5-hydroxymethylcytidine-5'-diphosphate => 2'-Deoxy-5-hydroxymethylcytidine-5'-triphosphate. 2'-Deoxy-5-hydroxymethylcytidine-5'-diphosphate + ATP <=> 2'-Deoxy-5-hydroxymethylcytidine-5'-triphosphate + ADP (R00139, EC 2.7.4.6). Catalysed by nucleoside-diphosphate kinase: DAAJ005_13315.
* Deoxycytidine => Deoxyuridine. Deoxycytidine + H2O <=> Deoxyuridine + Ammonia (R02485, EC 3.5.4.5). Catalysed by cytidine deaminase: cdd (DAAJ005_13095).
* dCTP => dUTP. dCTP + H2O <=> dUTP + Ammonia (R02325, EC 3.5.4.13). Catalysed by dCTP deaminase: DAAJ005_16435.
* Cytidine => CMP. GTP + Cytidine <=> GDP + CMP (R00517, EC 2.7.1.48). Catalysed by uridine kinase: DAAJ005_10635, DAAJ005_15085.
* Cytidine => CMP. dATP + Cytidine <=> dADP + CMP (R01548). Catalysed by uridine kinase: DAAJ005_10635, DAAJ005_15085.
* Cytidine => Uridine. Cytidine + H2O <=> Uridine + Ammonia (R01878, EC 3.5.4.5). Catalysed by cytidine deaminase: cdd.
* Cytidine => CMP. dGTP + Cytidine <=> dGDP + CMP (R02091). Catalysed by uridine kinase: DAAJ005_10635, DAAJ005_15085.
* Cytidine => CMP. dCTP + Cytidine <=> dCDP + CMP (R02371). Catalysed by uridine kinase: DAAJ005_10635, DAAJ005_15085.
* Cytidine => CMP. dUTP + Cytidine <=> dUDP + CMP (R02372). Catalysed by uridine kinase: DAAJ005_10635, DAAJ005_15085.
* 2',3'-Cyclic UMP => 3'-UMP. 2',3'-Cyclic UMP + H2O <=> 3'-UMP (R03538, EC 3.1.4.16). Catalysed by 2',3'-cyclic-nucleotide 2'-phosphodiesterase / 3'-nucleotidase: cpdB (DAAJ005_07860); 2',3'-cyclic-nucleotide 2'-phosphodiesterase / phosphoenolpyruvate phosphatase: DAAJ005_10455.
* 3'-UMP => Uridine. 3'-UMP + H2O <=> Uridine + Orthophosphate (R01877, EC 3.1.3.6). Catalysed by 2',3'-cyclic-nucleotide 2'-phosphodiesterase / 3'-nucleotidase: cpdB; 5'/3'-nucleotidase: surE.
* 2',3'-Cyclic CMP => 3'-CMP. 2',3'-Cyclic CMP + H2O <=> 3'-CMP (R03929, EC 3.1.4.16). Catalysed by 2',3'-cyclic-nucleotide 2'-phosphodiesterase / 3'-nucleotidase: cpdB; 2',3'-cyclic-nucleotide 2'-phosphodiesterase / phosphoenolpyruvate phosphatase: DAAJ005_10455.
* 3'-CMP => Cytidine. 3'-CMP + H2O <=> Cytidine + Orthophosphate (R02370, EC 3.1.3.6). Catalysed by 2',3'-cyclic-nucleotide 2'-phosphodiesterase / 3'-nucleotidase: cpdB; 5'/3'-nucleotidase: surE.

This pathway is Pyrimidine metabolism - Deinococcus sp. AJ005.
KEGG pathway dein00240
Class: Metabolism > Nucleotide metabolism

[Modules complete in this genome]
* Pyrimidine degradation, uracil => beta-alanine, thymine => 3-aminoisobutanoate (M00046)
* Pyrimidine ribonucleotide biosynthesis, UMP => UDP/UTP,CDP/CTP (M00052)
* Deoxyribonucleotide biosynthesis, ADP/GDP/CDP/UDP => dATP/dGTP/dCTP/dUTP (M00053)
* Pyrimidine deoxyribonucleotide biosynthesis, UDP => dTTP (M00938)
